Organism: Rummeliibacillus stabekisii. Proteins placed by automatic annotation (unreviewed entries).

Other members. Genes: ATY39_06700 (A0A143HBQ2)

Pathway: sucrose metabolism (glycan biosynthesis) in Rummeliibacillus stabekisii.
